Organism: Dissoconium aciculare CBS 342.82. Proteins placed by automatic annotation (unreviewed entries).

Sub-pathway: (S)-allantoin from urate
Step 1 of 3: factor independent urate hydroxylase (EC 1.7.3.3). Genes: K489DRAFT_312660 (A0A6J3MGL3)
  urate + O2 + H2O = 5-hydroxyisourate + H2O2 [RHEA:21368]

Pathway: urate degradation (purine metabolism) in Dissoconium aciculare CBS 342.82.
